Organism: Miscanthus sinensis
Source: MapMan bin assignment (PLAZA 5.0)

Genes assigned to this bin (1):
- Misin02G277500

MapMan bin: Amino acid metabolism > degradation > proline > proline dehydrogenase
Identifier: 4.2.3.1
Parent bin: Amino acid metabolism > degradation > proline
